Target: DVL1
Organism: Homo sapiens
Evidence: text mining, prediction, high-throughput screens or automatic expansion of pathway diagrams; not curated as such by hand
Identifier: O14640
Protein name: Segment polarity protein dishevelled homolog DVL-1

Text-mined or predicted regulation:
1. E2F4 (Transcription factor E2F4) regulates transcription of DVL1 [HTRIdb, PAZAR, DoRothEA confidence D; PMID 17531812, 21247883]
2. HNF4A (Hepatocyte nuclear factor 4-alpha) regulates transcription of DVL1 [PAZAR, DoRothEA confidence D; PMID 21646355]
3. NFKB1 complex induces transcription of DVL1 [ExTRI; PMID 20628365]
4. NFKB1+NFKB2 complex induces transcription of DVL1 [ExTRI; PMID 20628365]
5. NFKB1+REL complex induces transcription of DVL1 [ExTRI; PMID 20628365]
6. NFKB1+RELA complex induces transcription of DVL1 [ExTRI; PMID 20628365]
7. NFKB1+RELB complex induces transcription of DVL1 [ExTRI; PMID 20628365]
8. NFKB2 complex induces transcription of DVL1 [ExTRI; PMID 20628365]
9. NFKB2+REL complex induces transcription of DVL1 [ExTRI; PMID 20628365]
10. NFKB2+RELA complex induces transcription of DVL1 [ExTRI; PMID 20628365]
11. NFKB2+RELB complex induces transcription of DVL1 [ExTRI; PMID 20628365]
12. REL complex induces transcription of DVL1 [ExTRI; PMID 20628365]
13. RELA complex induces transcription of DVL1 [ExTRI; PMID 20628365]
14. RELA+RELB complex induces transcription of DVL1 [ExTRI; PMID 20628365]
15. RELB complex induces transcription of DVL1 [ExTRI; PMID 20628365]
16. REL+RELA complex induces transcription of DVL1 [ExTRI; PMID 20628365]
17. REL+RELB complex induces transcription of DVL1 [ExTRI; PMID 20628365]
18. Transcription factors without a cited paper, each regulates transcription of DVL1: CTCFL, KDM5B, NEUROD1, THAP1 [ReMap, DoRothEA confidence D]; EGR1, ESR1, FOS, FOXP1, RUNX1 [PAZAR, DoRothEA confidence D]; KLF5 [HOCOMOCO, JASPAR, ReMap, DoRothEA confidence C]; MAZ [ARACNe-GTEx, ReMap, DoRothEA confidence C]; ZBTB7A [ENCODE-proximal, ReMap, DoRothEA confidence D]